EMBL GEMs Gelidibacter algens ACAM 536: 4 hydroxyphenylacetate catabolism
Organism: Gelidibacter algens ACAM 536
6 reactions and 2 genes.
The model file names no subsystems; reactions are grouped by the subsystem or pathway that their identifiers have in BiGG, VMH, KEGG or MetaCyc, so a group may be only a fragment of its pathway.

1. 4 hydroxyphenylacetate 3 monooxygenase FADH2, EC 1.14.14.9
   Flavin adenine dinucleotide reduced + O2 + 4-Hydroxyphenylacetate → Flavin adenine dinucleotide oxidized + H2O + 3-4-Dihydroxyphenylacetate  (cytosol)

2. 3 4 dihydroxyphenylacetate 2 3 dioxygenase, EC 1.13.11.15
   O2 + 3-4-Dihydroxyphenylacetate → H+ + 2-Hydroxy-5-carboxymethylmuconate-Semialdehyde  (cytosol)

3. 4 carboxy 2 hydroxymuconate 6 semialdehyde dehydrogenase, EC 1.2.1.60
   H2O + Nicotinamide adenine dinucleotide + 2-Hydroxy-5-carboxymethylmuconate-Semialdehyde → 2 H+ + Nicotinamide adenine dinucleotide - reduced + 5-Carboxymethyl-2-hydroxymuconate  (cytosol)
   Genes: WP_066434029.1

4. 5 carboxy 2 oxohept 3 enedioate decarboxylation
   H+ + 5-Carboxy-2-oxohept-3-enedioate → CO2 + 2-Hydroxyhepta-2-4-dienedioate  (cytosol)
   Genes: WP_066429937.1

5. 2hh24dd hydratase
   H2O + 2-Hydroxyhepta-2-4-dienedioate → 4-Hydroxy-2-ketopimelate  (cytosol)

6. 4h2kpi Lyase, EC 4.1.2.52
   4-Hydroxy-2-ketopimelate → Pyruvate + Succinic semialdehyde  (cytosol)

Genes: WP_066434029.1, WP_066429937.1